# Biosynthesis of unsaturated fatty acids - Thermomonospora curvata
KEGG pathway tcu01040
Organism: Thermomonospora curvata (Prokaryotes > Bacteria > Actinomycetota > Thermomonospora)
The steps and any description are KEGG's general ones. This genome's genes are matched to them by orthology.
Class: Metabolism > Lipid metabolism

Reactions
Palmitoyl-CoA => Hexadecanoic acid. Palmitoyl-CoA + H2O <=> CoA + Hexadecanoic acid (R01274, EC 3.1.2.20). Catalysed by acyl-CoA thioesterase II: Tcur_3742, Tcur_1270, Tcur_2592.
Octadecanoyl-[acyl-carrier protein] => Oleoyl-[acyl-carrier protein]. Octadecanoyl-[acyl-carrier protein] + 2 Reduced ferredoxin + Oxygen + 2 H+ <=> Oleoyl-[acyl-carrier protein] + 2 Oxidized ferredoxin + 2 H2O (R03370, EC 1.14.19.2). Catalysed by acyl-[acyl-carrier protein] desaturase: Tcur_3578.
Stearoyl-CoA => Oleoyl-CoA. Stearoyl-CoA + 2 Ferrocytochrome b5 + Oxygen + 2 H+ <=> Oleoyl-CoA + 2 Ferricytochrome b5 + 2 H2O (R02222, EC 1.14.19.1). Catalysed by stearoyl-CoA desaturase (Delta-9 desaturase): Tcur_0995, Tcur_1959.
Links Stearoyl-CoA and Oleoyl-CoA. Stearoyl-CoA + NADPH + H+ + Oxygen <=> Oleoyl-CoA + NADP+ + 2 H2O (R12048, EC 1.14.19.-). Catalysed by NADPH-dependent stearoyl-CoA 9-desaturase: Tcur_0251; stearoyl-CoA 9-desaturase NADPH oxidoreductase: Tcur_0252.
Palmitoyl-CoA => Palmitoleoyl-CoA. Palmitoyl-CoA + 2 Ferrocytochrome b5 + Oxygen + 2 H+ <=> Palmitoleoyl-CoA + 2 Ferricytochrome b5 + 2 H2O (R12173, EC 1.14.19.1). Catalysed by stearoyl-CoA desaturase (Delta-9 desaturase): Tcur_0995, Tcur_1959.
